AMP biosynthesis via de novo pathway in Afipia clevelandensis ATCC 49720

Class: Purine metabolism. Proteins placed by automatic annotation (unreviewed entries).

Sub-pathway: AMP from IMP
Step 1 of 2: adenylosuccinate synthase (EC 6.3.4.4). Genes: purA (HMPREF9696_02273, K8P209)
  IMP + L-aspartate + GTP = N(6)-(1,2-dicarboxyethyl)-AMP + GDP + phosphate + 2 H(+) [RHEA:15753]
Step 2 of 2: adenylosuccinate lyase (EC 4.3.2.2). Genes: HMPREF9696_01590 (K8PDG3)
  N(6)-(1,2-dicarboxyethyl)-AMP = fumarate + AMP [RHEA:16853]
  (2S)-2-[5-amino-1-(5-phospho-beta-D-ribosyl)imidazole-4-carboxamido]succinate = 5-amino-1-(5-phospho-beta-D-ribosyl)imidazole-4-carboxamide + fumarate [RHEA:23920]
